MapMan bin: Protein biosynthesis > ribosome biogenesis > large ribosomal subunit (LSU) > LSU processome > 60S ribosomal subunit cytoplasmic maturation
Species: Vanilla planifolia
Database: MapMan bin assignment (PLAZA 5.0)
Identifier: 17.1.2.2.3
Parent bin: Protein biosynthesis > ribosome biogenesis > large ribosomal subunit (LSU) > LSU processome
Child terms with annotated genes: Protein biosynthesis > ribosome biogenesis > large ribosomal subunit (LSU) > LSU processome > 60S ribosomal subunit cytoplasmic maturation > ribosome assembly GTPase (LSG1) (2); Protein biosynthesis > ribosome biogenesis > large ribosomal subunit (LSU) > LSU processome > 60S ribosomal subunit cytoplasmic maturation > maturation factor (REIL) (1); Protein biosynthesis > ribosome biogenesis > large ribosomal subunit (LSU) > LSU processome > 60S ribosomal subunit cytoplasmic maturation > maturation factor (NSA2) (1); Protein biosynthesis > ribosome biogenesis > large ribosomal subunit (LSU) > LSU processome > 60S ribosomal subunit cytoplasmic maturation > elongation-factor-like regulatory GTPase (Efl1) (1); Protein biosynthesis > ribosome biogenesis > large ribosomal subunit (LSU) > LSU processome > 60S ribosomal subunit cytoplasmic maturation > maturation factor (Sdo1) (2); Protein biosynthesis > ribosome biogenesis > large ribosomal subunit (LSU) > LSU processome > 60S ribosomal subunit cytoplasmic maturation > maturation factor (OLI2) (2); Protein biosynthesis > ribosome biogenesis > large ribosomal subunit (LSU) > LSU processome > 60S ribosomal subunit cytoplasmic maturation > maturation factor (GDP1) (1); Protein biosynthesis > ribosome biogenesis > large ribosomal subunit (LSU) > LSU processome > 60S ribosomal subunit cytoplasmic maturation > ribosome assembly factor (eIF6) (1)

Protein biosynthesis > ribosome biogenesis > large ribosomal subunit (LSU) > LSU processome > 60S ribosomal subunit cytoplasmic maturation > ribosome assembly GTPase (LSG1) (2):
HPP92_017674 HPP92_017697

Protein biosynthesis > ribosome biogenesis > large ribosomal subunit (LSU) > LSU processome > 60S ribosomal subunit cytoplasmic maturation > maturation factor (REIL) (1):
- HPP92_010767

Protein biosynthesis > ribosome biogenesis > large ribosomal subunit (LSU) > LSU processome > 60S ribosomal subunit cytoplasmic maturation > maturation factor (NSA2) (1):
- HPP92_002146

Protein biosynthesis > ribosome biogenesis > large ribosomal subunit (LSU) > LSU processome > 60S ribosomal subunit cytoplasmic maturation > elongation-factor-like regulatory GTPase (Efl1) (1):
- HPP92_017079

Protein biosynthesis > ribosome biogenesis > large ribosomal subunit (LSU) > LSU processome > 60S ribosomal subunit cytoplasmic maturation > maturation factor (Sdo1) (2):
HPP92_020498, HPP92_020501

Protein biosynthesis > ribosome biogenesis > large ribosomal subunit (LSU) > LSU processome > 60S ribosomal subunit cytoplasmic maturation > maturation factor (OLI2) (2):
HPP92_010890 HPP92_010888

Protein biosynthesis > ribosome biogenesis > large ribosomal subunit (LSU) > LSU processome > 60S ribosomal subunit cytoplasmic maturation > maturation factor (GDP1) (1):
- HPP92_021018

Protein biosynthesis > ribosome biogenesis > large ribosomal subunit (LSU) > LSU processome > 60S ribosomal subunit cytoplasmic maturation > ribosome assembly factor (eIF6) (1):
HPP92_001137
